Lipooligosaccharide biosynthesis in Methylibium petroleiphilum PM1

Class: Bacterial outer membrane biogenesis. Proteins placed by automatic annotation (unreviewed entries).

Other members. Genes: Mpe_A0728 (A2SDQ1)
